A KEGG organism pathway
Organism: Urbifossiella limnaea (Prokaryotes > Bacteria > Planctomycetota > Urbifossiella)
Genes are placed on KEGG's reference pathway by orthology. The organism may not use every step.
Only part of this genome's gene assignments is listed here.

Reactions
* Geraniol => Geranial. Geraniol + NADP+ <=> Geranial + NADPH + H+ (R03581, EC 1.1.1.183). Catalysed by alcohol/geraniol dehydrogenase (NADP+): ahr (ETAA1_48770).
* (2E)-5-Methylhexa-2,4-dienoyl-CoA => 3-Hydroxy-5-methylhex-4-enoyl-CoA. (2E)-5-Methylhexa-2,4-dienoyl-CoA + H2O <=> 3-Hydroxy-5-methylhex-4-enoyl-CoA (R08093, EC 4.2.1.17). Catalysed by 3-hydroxyacyl-CoA dehydrogenase / enoyl-CoA hydratase / 3-hydroxybutyryl-CoA epimerase: fadJ_1 (ETAA1_11550).
* 3-Hydroxy-5-methylhex-4-enoyl-CoA => 5-Methyl-3-oxo-4-hexenoyl-CoA. 3-Hydroxy-5-methylhex-4-enoyl-CoA + NAD+ <=> 5-Methyl-3-oxo-4-hexenoyl-CoA + NADH + H+ (R08094, EC 1.1.1.35). Catalysed by 3-hydroxyacyl-CoA dehydrogenase / enoyl-CoA hydratase / 3-hydroxybutyryl-CoA epimerase: fadJ_1.
* cis-2-Methyl-5-isopropylhexa-2,5-dienoyl-CoA => 3-Hydroxy-2,6-dimethyl-5-methylene-heptanoyl-CoA. cis-2-Methyl-5-isopropylhexa-2,5-dienoyl-CoA + H2O <=> 3-Hydroxy-2,6-dimethyl-5-methylene-heptanoyl-CoA (R06411, EC 4.2.1.17). Catalysed by 3-hydroxyacyl-CoA dehydrogenase / enoyl-CoA hydratase / 3-hydroxybutyryl-CoA epimerase: fadJ_1.
* trans-2-Methyl-5-isopropylhexa-2,5-dienoyl-CoA => 3-Hydroxy-2,6-dimethyl-5-methylene-heptanoyl-CoA. trans-2-Methyl-5-isopropylhexa-2,5-dienoyl-CoA + H2O <=> 3-Hydroxy-2,6-dimethyl-5-methylene-heptanoyl-CoA (R06412, EC 4.2.1.17). Catalysed by 3-hydroxyacyl-CoA dehydrogenase / enoyl-CoA hydratase / 3-hydroxybutyryl-CoA epimerase: fadJ_1.
* Nerol => cis-Citral. Nerol + NADP+ <=> cis-Citral + NADPH + H+ (R08083, EC 1.1.1.183). Catalysed by alcohol/geraniol dehydrogenase (NADP+): ahr.

The pathway described above: Pinene, camphor and geraniol degradation - Urbifossiella limnaea
KEGG pathway uli00907
Class: Metabolism > Metabolism of terpenoids and polyketides
